A KEGG organism pathway
Organism: Pseudonocardia dioxanivorans (Prokaryotes > Bacteria > Actinomycetota > Pseudonocardia)
Projected from a reference pathway through KEGG orthologs, so not all of it need apply to this organism.

Reaction sequence 1 (genes listed for only part of it):
Step 1: Acetyl-CoA <=> Malonyl-CoA. ATP + Acetyl-CoA + HCO3- <=> ADP + Orthophosphate + Malonyl-CoA (R00742, EC 6.4.1.2). Catalysed by acetyl-CoA carboxylase, biotin carboxylase subunit: Psed_1546, Psed_3032; acetyl-CoA carboxylase biotin carboxyl carrier protein: Psed_1545, Psed_3033, Psed_0502; acetyl-CoA/propionyl-CoA/long-chain acyl-CoA carboxylase, biotin carboxylase, biotin carboxyl carrier protein: Psed_5269, Psed_5275; acetyl-CoA/propionyl-CoA carboxylase carboxyl transferase subunit: Psed_0517.
Step 2: Malonyl-CoA => Malonyl-[acyl-carrier protein]. Malonyl-CoA + Acyl-carrier protein <=> CoA + Malonyl-[acyl-carrier protein] (R01626, EC 2.3.1.39). Catalysed by [acyl-carrier-protein] S-malonyltransferase: Psed_2137.
Step 3: From the substrate of step 1: Acetyl-CoA => Acetyl-[acyl-carrier protein]. Reaction R01624. No gene is listed for this step.
Step 4: Acetyl-[acyl-carrier protein] + Malonyl-[acyl-carrier protein] => Acetoacetyl-[acp]. Acetyl-[acyl-carrier protein] + Malonyl-[acyl-carrier protein] <=> Acetoacetyl-[acp] + CO2 + Acyl-carrier protein (R04355, EC 2.3.1.179). Catalysed by 3-oxoacyl-[acyl-carrier-protein] synthase II: Psed_2134, Psed_0508.
* Alternative to steps 3-4: Acetyl-CoA + Malonyl-[acyl-carrier protein] => Acetoacetyl-[acp]. Acetyl-CoA + Malonyl-[acyl-carrier protein] <=> Acetoacetyl-[acp] + CoA + CO2 (R10707, EC 2.3.1.180). Catalysed by 3-oxoacyl-[acyl-carrier-protein] synthase III: Psed_2136.

Further reactions:
* Acetoacetyl-[acp] <=> (3R)-3-Hydroxybutanoyl-[acyl-carrier protein]. (3R)-3-Hydroxybutanoyl-[acyl-carrier protein] + NADP+ <=> Acetoacetyl-[acp] + NADPH + H+ (R04533, EC 1.1.1.100). Catalysed by 3-oxoacyl-[acyl-carrier protein] reductase: Psed_6173, Psed_1479, Psed_1357, Psed_3361, Psed_3118, Psed_3724, Psed_5495, Psed_5498, Psed_1361, Psed_1810, Psed_2539, Psed_2674, Psed_3224, Psed_3992.
* But-2-enoyl-[acyl-carrier protein] <=> Butyryl-[acp]. Butyryl-[acp] + NADP+ <=> But-2-enoyl-[acyl-carrier protein] + NADPH + H+ (R04430, EC 1.3.1.104). Catalysed by enoyl-[acyl-carrier protein] reductase III: Psed_2586.
* Butyryl-[acp] + Malonyl-[acyl-carrier protein] => 3-Oxohexanoyl-[acp]. Butyryl-[acp] + Malonyl-[acyl-carrier protein] <=> 3-Oxohexanoyl-[acp] + CO2 + Acyl-carrier protein (R04952, EC 2.3.1.179). Catalysed by 3-oxoacyl-[acyl-carrier-protein] synthase II: Psed_2134, Psed_0508.
* 3-Oxohexanoyl-[acp] <=> (3R)-3-Hydroxyhexanoyl-[acyl-carrier protein]. (3R)-3-Hydroxyhexanoyl-[acyl-carrier protein] + NADP+ <=> 3-Oxohexanoyl-[acp] + NADPH + H+ (R04953, EC 1.1.1.100). Catalysed by 3-oxoacyl-[acyl-carrier protein] reductase: Psed_6173, Psed_1479, Psed_1357, Psed_3361, Psed_3118, Psed_3724, Psed_5495, Psed_5498, Psed_1361, Psed_1810, Psed_2539, Psed_2674, Psed_3224, Psed_3992.
* trans-Hex-2-enoyl-[acp] <=> Hexanoyl-[acp]. Hexanoyl-[acp] + NADP+ <=> trans-Hex-2-enoyl-[acp] + NADPH + H+ (R04956, EC 1.3.1.104). Catalysed by enoyl-[acyl-carrier protein] reductase III: Psed_2586.
* Hexanoyl-[acp] + Malonyl-[acyl-carrier protein] => 3-Oxooctanoyl-[acp]. Hexanoyl-[acp] + Malonyl-[acyl-carrier protein] <=> 3-Oxooctanoyl-[acp] + CO2 + Acyl-carrier protein (R04957, EC 2.3.1.179). Catalysed by 3-oxoacyl-[acyl-carrier-protein] synthase II: Psed_2134, Psed_0508.
* 3-Oxooctanoyl-[acp] <=> (3R)-3-Hydroxyoctanoyl-[acyl-carrier protein]. (3R)-3-Hydroxyoctanoyl-[acyl-carrier protein] + NADP+ <=> 3-Oxooctanoyl-[acp] + NADPH + H+ (R04536, EC 1.1.1.100). Catalysed by 3-oxoacyl-[acyl-carrier protein] reductase: Psed_6173, Psed_1479, Psed_1357, Psed_3361, Psed_3118, Psed_3724, Psed_5495, Psed_5498, Psed_1361, Psed_1810, Psed_2539, Psed_2674, Psed_3224, Psed_3992.
* trans-Oct-2-enoyl-[acp] <=> Octanoyl-[acp]. Octanoyl-[acp] + NADP+ <=> trans-Oct-2-enoyl-[acp] + NADPH + H+ (R04959, EC 1.3.1.104). Catalysed by enoyl-[acyl-carrier protein] reductase III: Psed_2586.
* Octanoyl-[acp] + Malonyl-[acyl-carrier protein] => 3-Oxodecanoyl-[acp]. Octanoyl-[acp] + Malonyl-[acyl-carrier protein] <=> 3-Oxodecanoyl-[acp] + CO2 + Acyl-carrier protein (R04960, EC 2.3.1.179). Catalysed by 3-oxoacyl-[acyl-carrier-protein] synthase II: Psed_2134, Psed_0508.
* 3-Oxodecanoyl-[acp] <=> (3R)-3-Hydroxydecanoyl-[acyl-carrier protein]. (3R)-3-Hydroxydecanoyl-[acyl-carrier protein] + NADP+ <=> 3-Oxodecanoyl-[acp] + NADPH (R04534, EC 1.1.1.100). Catalysed by 3-oxoacyl-[acyl-carrier protein] reductase: Psed_6173, Psed_1479, Psed_1357, Psed_3361, Psed_3118, Psed_3724, Psed_5495, Psed_5498, Psed_1361, Psed_1810, Psed_2539, Psed_2674, Psed_3224, Psed_3992.
* trans-Dec-2-enoyl-[acp] <=> Decanoyl-[acp]. Decanoyl-[acp] + NADP+ <=> trans-Dec-2-enoyl-[acp] + NADPH + H+ (R04962, EC 1.3.1.104). Catalysed by enoyl-[acyl-carrier protein] reductase III: Psed_2586.
* Decanoyl-[acp] + Malonyl-[acyl-carrier protein] => 3-Oxododecanoyl-[acp]. Decanoyl-[acp] + Malonyl-[acyl-carrier protein] <=> 3-Oxododecanoyl-[acp] + CO2 + Acyl-carrier protein (R04963, EC 2.3.1.179). Catalysed by 3-oxoacyl-[acyl-carrier-protein] synthase II: Psed_2134, Psed_0508.
* 3-Oxododecanoyl-[acp] <=> (3R)-3-Hydroxydodecanoyl-[acyl-carrier protein]. (3R)-3-Hydroxydodecanoyl-[acyl-carrier protein] + NADP+ <=> 3-Oxododecanoyl-[acp] + NADPH + H+ (R04964, EC 1.1.1.100). Catalysed by 3-oxoacyl-[acyl-carrier protein] reductase: Psed_6173, Psed_1479, Psed_1357, Psed_3361, Psed_3118, Psed_3724, Psed_5495, Psed_5498, Psed_1361, Psed_1810, Psed_2539, Psed_2674, Psed_3224, Psed_3992.
* trans-Dodec-2-enoyl-[acp] <=> Dodecanoyl-[acyl-carrier protein]. Dodecanoyl-[acyl-carrier protein] + NADP+ <=> trans-Dodec-2-enoyl-[acp] + NADPH + H+ (R04725, EC 1.3.1.104). Catalysed by enoyl-[acyl-carrier protein] reductase III: Psed_2586.
* Dodecanoyl-[acyl-carrier protein] + Malonyl-[acyl-carrier protein] => 3-Oxotetradecanoyl-[acp]. Dodecanoyl-[acyl-carrier protein] + Malonyl-[acyl-carrier protein] <=> 3-Oxotetradecanoyl-[acp] + CO2 + Acyl-carrier protein (R04726, EC 2.3.1.179). Catalysed by 3-oxoacyl-[acyl-carrier-protein] synthase II: Psed_2134, Psed_0508.
* 3-Oxotetradecanoyl-[acp] <=> (3R)-3-Hydroxytetradecanoyl-[acyl-carrier protein]. (3R)-3-Hydroxytetradecanoyl-[acyl-carrier protein] + NADP+ <=> 3-Oxotetradecanoyl-[acp] + NADPH + H+ (R04566, EC 1.1.1.100). Catalysed by 3-oxoacyl-[acyl-carrier protein] reductase: Psed_6173, Psed_1479, Psed_1357, Psed_3361, Psed_3118, Psed_3724, Psed_5495, Psed_5498, Psed_1361, Psed_1810, Psed_2539, Psed_2674, Psed_3224, Psed_3992.
* trans-Tetradec-2-enoyl-[acp] <=> Tetradecanoyl-[acp]. Tetradecanoyl-[acp] + NADP+ <=> trans-Tetradec-2-enoyl-[acp] + NADPH + H+ (R04967, EC 1.3.1.104). Catalysed by enoyl-[acyl-carrier protein] reductase III: Psed_2586.
* Tetradecanoyl-[acp] + Malonyl-[acyl-carrier protein] => 3-Oxohexadecanoyl-[acp]. Tetradecanoyl-[acp] + Malonyl-[acyl-carrier protein] <=> 3-Oxohexadecanoyl-[acp] + CO2 + Acyl-carrier protein (R04968, EC 2.3.1.179). Catalysed by 3-oxoacyl-[acyl-carrier-protein] synthase II: Psed_2134, Psed_0508.
* 3-Oxohexadecanoyl-[acp] <=> (3R)-3-Hydroxypalmitoyl-[acyl-carrier protein]. (3R)-3-Hydroxypalmitoyl-[acyl-carrier protein] + NADP+ <=> 3-Oxohexadecanoyl-[acp] + NADPH + H+ (R04543, EC 1.1.1.100). Catalysed by 3-oxoacyl-[acyl-carrier protein] reductase: Psed_6173, Psed_1479, Psed_1357, Psed_3361, Psed_3118, Psed_3724, Psed_5495, Psed_5498, Psed_1361, Psed_1810, Psed_2539, Psed_2674, Psed_3224, Psed_3992.
* trans-Hexadec-2-enoyl-[acp] <=> Hexadecanoyl-[acp]. Hexadecanoyl-[acp] + NADP+ <=> trans-Hexadec-2-enoyl-[acp] + NADPH + H+ (R04970, EC 1.3.1.104). Catalysed by enoyl-[acyl-carrier protein] reductase III: Psed_2586.
* Hexadecanoic acid => Palmitoyl-CoA. ATP + Hexadecanoic acid + CoA <=> AMP + Palmitoyl-CoA + Diphosphate (R01280, EC 6.2.1.3). Catalysed by long-chain-fatty-acid---CoA ligase: Psed_5474, Psed_5624, Psed_0133, Psed_1587, Psed_2766, Psed_5437, Psed_1607, Psed_6221.
* Acyl-[acyl-carrier protein] + Malonyl-[acyl-carrier protein] => 3-Oxoacyl-[acyl-carrier protein]. Acyl-[acyl-carrier protein] + Malonyl-[acyl-carrier protein] <=> 3-Oxoacyl-[acyl-carrier protein] + CO2 + Acyl-carrier protein (R02768, EC 2.3.1.179). Catalysed by 3-oxoacyl-[acyl-carrier-protein] synthase II: Psed_2134, Psed_0508.
* 3-Oxoacyl-[acyl-carrier protein] <=> (3R)-3-Hydroxyacyl-[acyl-carrier protein]. (3R)-3-Hydroxyacyl-[acyl-carrier protein] + NADP+ <=> 3-Oxoacyl-[acyl-carrier protein] + NADPH + H+ (R02767, EC 1.1.1.100). Catalysed by 3-oxoacyl-[acyl-carrier protein] reductase: Psed_6173, Psed_1479, Psed_1357, Psed_3361, Psed_3118, Psed_3724, Psed_5495, Psed_5498, Psed_1361, Psed_1810, Psed_2539, Psed_2674, Psed_3224, Psed_3992.
* trans-2,3-Dehydroacyl-[acyl-carrier protein] <=> Acyl-[acyl-carrier protein]. Acyl-[acyl-carrier protein] + NADP+ <=> trans-2,3-Dehydroacyl-[acyl-carrier protein] + NADPH + H+ (R01404, EC 1.3.1.104). Catalysed by enoyl-[acyl-carrier protein] reductase III: Psed_2586.
* Hexadecanoyl-[acp] + Malonyl-[acyl-carrier protein] => 3-Oxostearoyl-[acp]. Hexadecanoyl-[acp] + Malonyl-[acyl-carrier protein] <=> 3-Oxostearoyl-[acp] + Acyl-carrier protein + CO2 (R07762, EC 2.3.1.179). Catalysed by 3-oxoacyl-[acyl-carrier-protein] synthase II: Psed_2134, Psed_0508.
* 3-Oxostearoyl-[acp] <=> (3R)-3-Hydroxyoctadecanoyl-[acyl-carrier protein]. 3-Oxostearoyl-[acp] + NADPH + H+ <=> (3R)-3-Hydroxyoctadecanoyl-[acyl-carrier protein] + NADP+ (R07763, EC 1.1.1.100). Catalysed by 3-oxoacyl-[acyl-carrier protein] reductase: Psed_6173, Psed_1479, Psed_1357, Psed_3361, Psed_3118, Psed_3724, Psed_5495, Psed_5498, Psed_1361, Psed_1810, Psed_2539, Psed_2674, Psed_3224, Psed_3992.
* Long-chain fatty acid => Long-chain acyl-CoA. ATP + Long-chain fatty acid + CoA <=> AMP + Diphosphate + Long-chain acyl-CoA (R00390, EC 6.2.1.3). Catalysed by long-chain-fatty-acid---CoA ligase: Psed_5474, Psed_5624, Psed_0133, Psed_1587, Psed_2766, Psed_5437, Psed_1607, Psed_6221.

Other genes on the map:
* Psed_2135: Acyl carrier protein [K02078]

This pathway is Fatty acid biosynthesis - Pseudonocardia dioxanivorans.
KEGG pathway pdx00061
Class: Metabolism > Lipid metabolism

Modules complete in this genome:
* beta-Oxidation, acyl-CoA synthesis (M00086)
* Fatty acid biosynthesis, initiation (M00082)
